Chromatin organisation > nucleosome remodeling > SWI/SNF chromatin remodeling complexes > BAF-type modules > component BRD
Brachypodium distachyon, MapMan bin assignment (PLAZA 5.0)

Identifier: 12.4.1.2.2
Parent bin: Chromatin organisation > nucleosome remodeling > SWI/SNF chromatin remodeling complexes > BAF-type modules

Genes assigned to this bin (4):
- LOC100832040 (bromodomain-containing protein 7)
- LOC100827623 (uncharacterized LOC100827623)
- LOC100830901 (bromodomain-containing protein DDB_G0270170)
- LOC100826422 (uncharacterized LOC100826422)
